A KEGG organism pathway
Organism: Escherichia albertii (Prokaryotes > Bacteria > Enterobacteria > Escherichia)
Projected from a reference pathway through KEGG orthologs, so not all of it need apply to this organism.
Only part of this genome's gene assignments is listed here.

## Reaction sequence 1
Step 1: D-Fructose 6-phosphate => D-Glucosamine 6-phosphate. L-Glutamine + D-Fructose 6-phosphate <=> L-Glutamate + D-Glucosamine 6-phosphate (R00768, EC 2.6.1.16). Catalysed by glutamine---fructose-6-phosphate transaminase (isomerizing): glmS (EAKF1_ch2205).
Step 2: D-Glucosamine 6-phosphate <=> alpha-D-Glucosamine 1-phosphate. alpha-D-Glucosamine 1-phosphate <=> D-Glucosamine 6-phosphate (R02060, EC 5.4.2.10). Catalysed by phosphoglucosamine mutase: glmM (EAKF1_ch2763).
Step 3: alpha-D-Glucosamine 1-phosphate => N-Acetyl-alpha-D-glucosamine 1-phosphate. Acetyl-CoA + alpha-D-Glucosamine 1-phosphate <=> CoA + N-Acetyl-alpha-D-glucosamine 1-phosphate (R05332, EC 2.3.1.157). Catalysed by bifunctional UDP-N-acetylglucosamine pyrophosphorylase / glucosamine-1-phosphate N-acetyltransferase: glmU (EAKF1_ch2204).
Step 4: N-Acetyl-alpha-D-glucosamine 1-phosphate => UDP-N-acetyl-alpha-D-glucosamine. UTP + N-Acetyl-alpha-D-glucosamine 1-phosphate <=> Diphosphate + UDP-N-acetyl-alpha-D-glucosamine (R00416, EC 2.7.7.23). Catalysed by bifunctional UDP-N-acetylglucosamine pyrophosphorylase / glucosamine-1-phosphate N-acetyltransferase: glmU.
Step 5: UDP-N-acetyl-alpha-D-glucosamine => UDP-N-acetyl-3-(1-carboxyvinyl)-D-glucosamine. Phosphoenolpyruvate + UDP-N-acetyl-alpha-D-glucosamine <=> UDP-N-acetyl-3-(1-carboxyvinyl)-D-glucosamine + Orthophosphate (R00660, EC 2.5.1.7). Catalysed by UDP-N-acetylglucosamine 1-carboxyvinyltransferase: murA (EAKF1_ch2750).
Step 6: UDP-N-acetyl-3-(1-carboxyvinyl)-D-glucosamine => UDP-N-acetylmuramate. UDP-N-acetylmuramate + NAD+ <=> UDP-N-acetyl-3-(1-carboxyvinyl)-D-glucosamine + NADH + H+ (R03191, EC 1.3.1.98). Catalysed by UDP-N-acetylmuramate dehydrogenase: murB (EAKF1_ch1943c). Alternatively: UDP-N-acetylmuramate + NADP+ <=> UDP-N-acetyl-3-(1-carboxyvinyl)-D-glucosamine + NADPH + H+ (R03192, EC 1.3.1.98). Catalysed by UDP-N-acetylmuramate dehydrogenase: murB.

## Reaction sequence 2
Step 1: alpha-D-Glucose => alpha-D-Glucose 6-phosphate. ATP + alpha-D-Glucose <=> ADP + alpha-D-Glucose 6-phosphate (R01786, EC 2.7.1.2). Catalysed by glucokinase: glk (EAKF1_ch3610).
Step 2: alpha-D-Glucose 6-phosphate <=> D-Glucose 1-phosphate. D-Glucose 1-phosphate <=> alpha-D-Glucose 6-phosphate (R00959, EC 5.4.2.2). Catalysed by phosphoglucomutase: pgm (EAKF1_ch0774c).
Step 3: D-Glucose 1-phosphate <=> UDP-glucose. UTP + D-Glucose 1-phosphate <=> Diphosphate + UDP-glucose (R00289, EC 2.7.7.9). Catalysed by UTP--glucose-1-phosphate uridylyltransferase: galU (EAKF1_ch0199c), galF (EAKF1_ch3968).

## Reaction sequence 3
Step 1: D-Fructose 6-phosphate <=> D-Mannose 6-phosphate. D-Mannose 6-phosphate <=> D-Fructose 6-phosphate (R00772, EC 5.3.1.8). Catalysed by mannose-6-phosphate isomerase: manA (EAKF1_ch4438c).
Step 2: D-Mannose 6-phosphate <=> D-Mannose 1-phosphate (R01818, EC 5.4.2.8). Catalysed by phosphomannomutase: cpsG (EAKF1_ch3976).
Step 3: D-Mannose 1-phosphate <=> GDP-mannose. GTP + D-Mannose 1-phosphate <=> Diphosphate + GDP-mannose (R00885, EC 2.7.7.13). Catalysed by mannose-1-phosphate guanylyltransferase: cpsB (EAKF1_ch3975).

## Reaction sequence 4
Step 1: alpha-D-Galactose => alpha-D-Galactose 1-phosphate. ATP + alpha-D-Galactose <=> ADP + alpha-D-Galactose 1-phosphate (R01092, EC 2.7.1.6). Catalysed by galactokinase: galK (EAKF1_ch0712).
Step 2: alpha-D-Galactose 1-phosphate <=> UDP-alpha-D-galactose. UDP-glucose + alpha-D-Galactose 1-phosphate <=> D-Glucose 1-phosphate + UDP-alpha-D-galactose (R00955, EC 2.7.7.12). Catalysed by UDPglucose--hexose-1-phosphate uridylyltransferase: galT (EAKF1_ch0711).

## Further reactions
1,6-Anhydro-N-acetyl-beta-muramate => N-Acetylmuramic acid 6-phosphate. ATP + 1,6-Anhydro-N-acetyl-beta-muramate + H2O <=> ADP + N-Acetylmuramic acid 6-phosphate (R12755, EC 2.7.1.170). Catalysed by anhydro-N-acetylmuramic acid kinase: anmK (EAKF1_ch4411).
UDP-glucose => UDP-glucuronate. UDP-glucose + H2O + 2 NAD+ <=> UDP-glucuronate + 2 NADH + 2 H+ (R00286, EC 1.1.1.22). Catalysed by UDPglucose 6-dehydrogenase: ugd (EAKF1_ch3986).
N-Acetyl-D-glucosamine => N-Acetyl-D-glucosamine 6-phosphate. ATP + N-Acetyl-D-glucosamine <=> ADP + N-Acetyl-D-glucosamine 6-phosphate (R01201, EC 2.7.1.59). Catalysed by N-acetylglucosamine kinase: nagK (EAKF1_ch0313c).
UDP-glucose <=> UDP-alpha-D-galactose (R00291, EC 5.1.3.2). Catalysed by UDP-glucose 4-epimerase: galE (EAKF1_ch0710), EAKF1_ch3984.
D-Glucosamine 6-phosphate => D-Fructose 6-phosphate. D-Glucosamine 6-phosphate + H2O <=> D-Fructose 6-phosphate + Ammonia (R00765, EC 3.5.99.6). Catalysed by glucosamine-6-phosphate deaminase: nagB (EAKF1_ch0785).
UDP-N-acetyl-alpha-D-glucosamine <=> UDP-N-acetyl-D-mannosamine (R00420, EC 5.1.3.14). Catalysed by UDP-N-acetylglucosamine 2-epimerase (non-hydrolysing): EAKF1_ch2151c.
N-Acetyl-D-mannosamine => N-Acetyl-D-mannosamine 6-phosphate. ATP + N-Acetyl-D-mannosamine <=> ADP + N-Acetyl-D-mannosamine 6-phosphate (R02705, EC 2.7.1.60). Catalysed by N-acylmannosamine kinase: EAKF1_ch2723.
N-Acetyl-D-mannosamine 6-phosphate <=> N-Acetyl-D-glucosamine 6-phosphate. N-Acetyl-D-glucosamine 6-phosphate <=> N-Acetyl-D-mannosamine 6-phosphate (R02087, EC 5.1.3.9). Catalysed by N-acylglucosamine-6-phosphate 2-epimerase: EAKF1_ch2722.
N-Acetyl-D-glucosamine 6-phosphate => D-Glucosamine 6-phosphate. N-Acetyl-D-glucosamine 6-phosphate + H2O <=> D-Glucosamine 6-phosphate + Acetate (R02059, EC 3.5.1.25). Catalysed by N-acetylglucosamine-6-phosphate deacetylase: nagA (EAKF1_ch0786).
N-Acetyl-D-glucosamine => N-Acetyl-D-glucosamine 6-phosphate. Protein N(pi)-phospho-L-histidine + N-Acetyl-D-glucosamine <=> Protein histidine + N-Acetyl-D-glucosamine 6-phosphate (R05199, EC 2.7.1.193). Catalysed by sugar PTS system EIIA component: crr (EAKF1_ch3585c); N-acetylglucosamine PTS system EIICBA or EIICB component: nagE (EAKF1_ch0783c).
Chitobiose => N-Acetyl-D-glucosamine. Chitobiose + H2O <=> 2 N-Acetyl-D-glucosamine (R00022, EC 3.2.1.52). Catalysed by beta-N-acetylhexosaminidase: nagZ (EAKF1_ch0324c).
N-Acetylmuramic acid 6-phosphate <=> N-Acetyl-D-glucosamine 6-phosphate. (R)-Lactate + N-Acetyl-D-glucosamine 6-phosphate <=> N-Acetylmuramic acid 6-phosphate + H2O (R08555, EC 4.2.1.126). Catalysed by N-acetylmuramic acid 6-phosphate etherase: murQ (EAKF1_ch3574c).
N-Acetylmuramate => N-Acetylmuramic acid 6-phosphate. N-Acetylmuramate + Protein N(pi)-phospho-L-histidine <=> N-Acetylmuramic acid 6-phosphate + Protein histidine (R08559, EC 2.7.1.192). Catalysed by sugar PTS system EIIA component: crr; N-acetylmuramic acid PTS system EIICB component: murP (EAKF1_ch3573c).
alpha-D-Glucose 6-phosphate <=> beta-D-Fructose 6-phosphate (R02740, EC 5.3.1.9). Catalysed by glucose-6-phosphate isomerase: pgi (EAKF1_ch1886c).
alpha-D-Glucose 6-phosphate <=> D-Fructose 6-phosphate (R13199, EC 5.3.1.9). Catalysed by glucose-6-phosphate isomerase: pgi.
D-Glucose 1-phosphate <=> ADP-glucose. ATP + D-Glucose 1-phosphate <=> Diphosphate + ADP-glucose (R00948, EC 2.7.7.27). Catalysed by glucose-1-phosphate adenylyltransferase: glgC (EAKF1_ch2529).
D-Glucose 1-phosphate => dTDP-glucose. dTTP + D-Glucose 1-phosphate <=> Diphosphate + dTDP-glucose (R02328, EC 2.7.7.24). Catalysed by glucose-1-phosphate thymidylyltransferase: rfbA1 (EAKF1_ch2148c), EAKF1_ch3971.
D-Mannose => D-Mannose 6-phosphate. Protein N(pi)-phospho-L-histidine + D-Mannose <=> Protein histidine + D-Mannose 6-phosphate (R02630, EC 2.7.1.191). Catalysed by mannose PTS system EIIAB component: EAKF1_ch4234c; mannose PTS system EIIC component: manY (EAKF1_ch4233c).
D-Fructose => D-Fructose 6-phosphate. ATP + D-Fructose <=> ADP + D-Fructose 6-phosphate (R00760, EC 2.7.1.4). Catalysed by fructokinase: mak (EAKF1_ch1044c).
D-Glucose => alpha-D-Glucose 6-phosphate. Protein N(pi)-phospho-L-histidine + D-Glucose <=> Protein histidine + alpha-D-Glucose 6-phosphate (R02738, EC 2.7.1.199). Catalysed by sugar PTS system EIIA component: crr; glucose PTS system EIICB or EIICBA component: ptsG (EAKF1_ch0329c); maltose/glucose PTS system EIICB component: malX (EAKF1_ch4431c).
N-Acetyl-D-galactosamine => N-Acetyl-D-galactosamine 6-phosphate. N-Acetyl-D-galactosamine + Protein N(pi)-phospho-L-histidine <=> N-Acetyl-D-galactosamine 6-phosphate + Protein histidine (R08366, EC 2.7.1.-). Catalysed by N-acetylgalactosamine PTS system EIIA component: agaF (EAKF1_ch2803c); N-acetylgalactosamine PTS system EIIB component: agaV (EAKF1_ch2806c); N-acetylgalactosamine PTS system EIIC component: EAKF1_ch2805c; N-acetylgalactosamine PTS system EIID component: agaE (EAKF1_ch2804c).
N-Acetyl-D-galactosamine 6-phosphate => D-Galactosamine 6-phosphate. N-Acetyl-D-galactosamine 6-phosphate + H2O <=> D-Galactosamine 6-phosphate + Acetate (R05168, EC 3.5.1.-). Catalysed by N-acetylgalactosamine-6-phosphate deacetylase: nagA1 (EAKF1_ch2802c).
D-Galactosamine => D-Galactosamine 6-phosphate. D-Galactosamine + Protein N(pi)-phospho-L-histidine <=> D-Galactosamine 6-phosphate + Protein histidine (R08367, EC 2.7.1.-). Catalysed by N-acetylgalactosamine PTS system EIIA component: agaF; galactosamine PTS system EIIB component: agaB (EAKF1_ch2795c); galactosamine PTS system EIID component: agaD (EAKF1_ch2793c).

Name of this pathway: Amino sugar and nucleotide sugar metabolism - Escherichia albertii
KEGG pathway eal00520
Class: Metabolism > Glycan biosynthesis and metabolism

## Modules complete in this genome
UDP-Glc biosynthesis, Glc => UDP-Glc (M00549)
UDP-Gal biosynthesis, Gal => UDP-Gal (M00554)
UDP-GlcNAc biosynthesis, prokaryotes, Fru-6P => UDP-GlcNAc (M00909)
UDP-MurNAc biosynthesis, Fru-6P => UDP-MurNAc (M00995)
GDP-Man biosynthesis, Fru-6P => GDP-Man (M01000)
